Clusters of the STRING functional association network
Organism: Monodelphis domestica

Homer family, and GPCR, family 3, metabotropic glutamate receptor 1: HOMER3, GRM1, HOMER2, HOMER1, ENSMODP00000056147
Adenylate cyclase-inhibiting G protein-coupled glutamate receptor signaling pathway: F6QIT5_MONDO, GRM7, F6XKU2_MONDO, ENSMODP00000046804, GRM8
EEIG1/2-like, and GoLoco motif: FAM102B, FAM102A, HEXD, ENSMODP00000047014, GPSM1, PCP2
Mixed, incl. Positive regulation of cytosolic calcium ion concentration involved in phospholipase C-activating G protein-coupled signaling pathway, and Hydroxycarboxylic acid-binding receptors: PADI3, LOC100020369, LOC100026279, GPR183, GPR18, DEPP1, VSIG8, LOC100021803, GPR55, LOC100022273, HCAR1, CCDC171, GPR156, GPR174, EVI2A, B3GNT8, CNR2, F6T2K4_MONDO, ENSMODP00000042625, EVI2B, GPRC5D, CCDC184
Mixed, incl. Hydroxycarboxylic acid-binding receptors, and G-protein coupled receptor 183-like: PADI3, LOC100020369, LOC100026279, GPR183, GPR18, VSIG8, LOC100021803, LOC100022273, HCAR1, GPR156, CNR2, GPRC5D
Hydroxycarboxylic acid-binding receptors, and G-protein coupled receptor 183-like: LOC100026279, GPR183, GPR18, LOC100022273, HCAR1, CNR2
Mixed, incl. Ribonuclease A, active site, and Regulation of stem cell division: DEPP1, GPR55, CCDC171, GPR174, EVI2A, B3GNT8, F6T2K4_MONDO, ENSMODP00000042625, EVI2B, CCDC184
Mixed, incl. Ribonuclease A, active site, and Regulation of stem cell division: GPR55, EVI2A, F6T2K4_MONDO, ENSMODP00000042625, EVI2B
Mostly uncharacterized, incl. DNA-binding protein inhibitor, and Myb/SANT-like DNA-binding domain: MSANTD1, LOC100618852, LOC100021807, LOC103105760, LOC100022175, OR52B6, LOC100023364, ESM1, LOC100023334, LOC100023310, F6Q0T4_MONDO, OR52W1, LOC100022791, LOC100022881, LOC100022644, ID3, LOC100022852
Serpentine type 7TM GPCR chemoreceptor Srsx: LOC100021807, LOC103105760, LOC100022175, OR52B6, LOC100023364, LOC100023334, LOC100023310, F6Q0T4_MONDO, LOC100022881, LOC100022644
Serpentine type 7TM GPCR chemoreceptor Srsx: LOC103105760, LOC100022175, OR52B6, LOC100023364, LOC100023334
Nuclear import signal receptor activity, and Postmitotic nuclear pore complex (NPC) reformation: ADGRB1, KPNA7, XPO1, IPO13, KPNA2, TNPO2, F6PV39_MONDO, SNUPN, IPO8, F6ZUG6_MONDO, CSE1L, KPNA4, KPNA6, KPNA5, KPNA1, IPO11, F6S5V2_MONDO, F6YM00_MONDO, ENSMODP00000042557, ENSMODP00000045164, ADGRB3, KPNA3, IPO4, IPO5, KPNB1, RANGRF, RCC1, ADGRD1, RAN
Mixed, incl. DNA-binding protein inhibitor, and Myb/SANT-like DNA-binding domain: MSANTD1, ESM1, OR52W1, ID3, LOC100022852
Mostly uncharacterized, incl. Cysteine-rich hydrophobic domain-containing protein 1/2, and Myelin P0 protein-related: LOC100029283, LOC100029269, LOC100029231, LOC100616733, LOC100029165, LOC100018200, LOC100025290, F6RL47_MONDO, LOC100019112, F7DPU3_MONDO, LOC100619396, MPZL3, LOC100022823, LOC100617077, LOC100023083
Nuclear import signal receptor activity, and Postmitotic nuclear pore complex (NPC) reformation: ADGRB1, KPNA7, XPO1, IPO13, TNPO2, F6PV39_MONDO, SNUPN, IPO8, F6ZUG6_MONDO, CSE1L, KPNA4, KPNA6, KPNA1, IPO11, F6S5V2_MONDO, F6YM00_MONDO, ADGRB3, KPNA3, IPO4, KPNB1, RANGRF, RCC1, ADGRD1, RAN
Mixed, incl. Cysteine-rich hydrophobic domain-containing protein 1/2, and Myelin P0 protein-related: LOC100029283, LOC100029269, LOC100029165, LOC100018200, LOC100025290, F6RL47_MONDO, F7DPU3_MONDO, MPZL3, LOC100022823, LOC100023083
Mixed, incl. Cysteine-rich hydrophobic domain-containing protein 1/2, and Myelin P0 protein-related: LOC100029283, LOC100029269, F6RL47_MONDO, MPZL3, LOC100022823
Mixed, incl. Importin-alpha, importin-beta-binding domain, and RNA import into nucleus: KPNA7, XPO1, F6PV39_MONDO, SNUPN, F6ZUG6_MONDO, CSE1L, KPNA4, KPNA6, KPNA1, F6S5V2_MONDO, F6YM00_MONDO, KPNA3, KPNB1, RANGRF, RCC1, ADGRD1, RAN
RNA import into nucleus, and Atypical Arm repeat: XPO1, F6PV39_MONDO, SNUPN, CSE1L, KPNA4, KPNA6, KPNA1, F6YM00_MONDO, KPNA3, KPNB1, RCC1, RAN
Serpentine type 7TM GPCR chemoreceptor Srsx: LOC100020762, LOC100020819, LOC100020935, F6T6S4_MONDO, F6SQV8_MONDO, LOC100021426, LOC100617863, LOC100617470, LOC100617529, LOC100021528
Serpentine type 7TM GPCR chemoreceptor Srsx: LOC100020762, LOC100020819, LOC100617863, LOC100617470, LOC100021528
RNA import into nucleus, and Exportin-1/5: XPO1, F6PV39_MONDO, SNUPN, F6YM00_MONDO, KPNB1, RCC1, RAN
Mixed, incl. Complement receptor activity, and SOUL heme-binding protein: F6UF37_MONDO, C5AR1, F6U9S7_MONDO, MMP28, LOC100617928, LOC100010544, LOC100012380, F7A3B7_MONDO, LOC100028642, LOC100028452, F7A2H8_MONDO, LOC100619224, GPR33, HEBP1, LOC100028402
Mixed, incl. Complement receptor activity, and SOUL heme-binding protein: C5AR1, F6U9S7_MONDO, MMP28, LOC100617928, F7A3B7_MONDO, LOC100028642, LOC100028452, F7A2H8_MONDO, GPR33, HEBP1
Mixed, incl. Opsonin receptor activity, and SOUL heme-binding protein: C5AR1, MMP28, F7A3B7_MONDO, GPR33, HEBP1
Amyotrophic lateral sclerosis 2 candidate 11, and Odorant binding: F6UK35_MONDO, MCCD1, OR10C1, LOC100014102, LOC100618062, LOC100618180, LOC100022796, LOC100618683, F6W395_MONDO, LOC100014303, F7DGD7_MONDO, LOC100023114, LOC100618103, LOC100024443, LOC100014061
Amyotrophic lateral sclerosis 2 candidate 11, and Odorant binding: F6UK35_MONDO, MCCD1, OR10C1, LOC100014102, LOC100618062, LOC100022796, LOC100618683, F6W395_MONDO, LOC100014303, LOC100024443
Amyotrophic lateral sclerosis 2 candidate 11, and Odorant binding: F6UK35_MONDO, MCCD1, OR10C1, LOC100022796, LOC100618683
Mixed, incl. Regulation of adipose tissue development, and Cyclin-dependent protein serine/threonine kinase activator activity: KLF7, OR51B6, LOC100022248, ENSMODP00000041964, ENSMODP00000056003
Mixed, incl. Octopamine metabolic process, and Noradrenergic neuron differentiation: LOC103102954, LOC100009955, TMEM163, BARX2, PHOX2A, LOC100022354, MOXD1, PHOX2B, LOC100031219, OR5AR1, GPR4
Octopamine metabolic process, and Zinc ion import into organelle: LOC103102954, LOC100009955, TMEM163, LOC100022354, MOXD1, LOC100031219
Atypical Arm repeat: CSE1L, KPNA4, KPNA6, KPNA1, KPNA3
Mostly uncharacterized, incl. Olfactory receptor, and PTPN3/4, FERM domain C-lobe: PTPN4, LOC100618565, OR2AJ1, Opor27, LOC100028544, LOC100618713, LOC100012003, CBY2, DZIP1L, OR2L13, NYAP2, PRR7, FAM187B, LOC100013358, LOC100618570, Opor6, LOC100011504, LOC107652057, BTNL9, ENSMODP00000045606, LOC100011696, FSIP1, LOC100011657, LOC100011448, monDomV1R1250, Opor5, ENSMODP00000057725
Mostly uncharacterized, incl. FAM187A/B, and Olfactory receptor: Opor27, LOC100028544, LOC100618713, LOC100012003, CBY2, FAM187B, LOC100013358, LOC100618570, Opor6, LOC100011504, LOC107652057, ENSMODP00000045606, LOC100011696, LOC100011657, LOC100011448, monDomV1R1250, Opor5
Mixed, incl. FAM187A/B, and Chibby family: CBY2, FAM187B, LOC100013358, LOC100618570, LOC100011504, LOC107652057, LOC100011696, LOC100011657, LOC100011448, Opor5
Mixed, incl. FAM187A/B, and Chibby family: CBY2, FAM187B, LOC100013358, LOC100011504, LOC100011448
Mixed, incl. PTPN3/4, FERM domain C-lobe, and Cilium assembly protein DZIP1, N-terminal: PTPN4, LOC100618565, OR2AJ1, DZIP1L, OR2L13, NYAP2, PRR7, BTNL9, FSIP1, ENSMODP00000057725
Mixed, incl. PTPN3/4, FERM domain C-lobe, and Neuronal tyrosine-phosphorylated phosphoinositide-3-kinase adapter: PTPN4, LOC100618565, NYAP2, PRR7, BTNL9
Mas-related G protein-coupled receptor family, and Odorant binding: LOC100027318, LOC100022736, F6SM42_MONDO, ENSMODP00000048563, LOC100028079
GPCR, family 3, vomeronasal receptor, type 2, and Tantalus-like: VN2R510, OBI1, COBLL1, VN2R541, VN2R527, VN2R528, LOC100016903, VN2R537, F7CUW1_MONDO, PRR14L, ITPRID2, LOC100021392, MAPK1IP1L, ADNP2, F6X645_MONDO, POF1B, VN2R504, VN2R653, HSPA14-2, VN2R641, VN2R645, VN2R644, LOC100021363, VN2R539, VN2R533, ENSMODP00000043575, ENSMODP00000044798, VN2R557, JCAD, C6orf89, VN2R583, VN2R588, ENSMODP00000050015, VN2R591, VN2R639, LOC100016938, VN2R619, VN2R621, LOC100016975, VN2R643, VN2R630, VN2R563, VN2R614, ENSMODP00000056355, LOC103100376, ENSMODP00000058194, VN2R635, VN2R589, LOC100013918, VN2R618, VN2R553
